Organism: Homo sapiens
Evidence: text mining, prediction, high-throughput screens or automatic expansion of pathway diagrams; not curated as such by hand

Text-mined or predicted regulation:
1. Transcription factors without a cited paper, each regulates transcription of [this gene product]: EGR1, HNF4A, STAT1 [PAZAR, DoRothEA confidence D]

Target: SGTB
Identifier: Q96EQ0
Protein name: Small glutamine-rich tetratricopeptide repeat-containing protein beta